Pathway: Carbon fixation in photosynthetic organisms - Corynebacterium matruchotii
KEGG pathway cmat00710
Organism: Corynebacterium matruchotii (Prokaryotes > Bacteria > Actinomycetota > Corynebacterium)
The steps and any description are KEGG's general ones. This genome's genes are matched to them by orthology.
Only part of this genome's gene assignments is listed here.
Class: Metabolism > Energy metabolism

CAM (Crassulacean acid metabolism), dark (module M00168, complete in this genome)
(1) Phosphoenolpyruvate + CO2 => Oxaloacetate. Orthophosphate + Oxaloacetate <=> H2O + Phosphoenolpyruvate + CO2 (R00345, EC 4.1.1.31). Catalysed by phosphoenolpyruvate carboxylase: ppc (HBA49_00640).
(2) Oxaloacetate => (S)-Malate. (S)-Malate + NAD+ <=> Oxaloacetate + NADH + H+ (R00342, EC 1.1.1.37). Catalysed by malate dehydrogenase: HBA49_03455.

Reductive pentose phosphate cycle (Calvin cycle) (module M00165, partly present)
(1) CO2 + D-Ribulose 1,5-bisphosphate => 3-Phospho-D-glycerate. Reaction R00024.
(2) 3-Phospho-D-glycerate => 3-Phospho-D-glyceroyl phosphate. ATP + 3-Phospho-D-glycerate <=> ADP + 3-Phospho-D-glyceroyl phosphate (R01512, EC 2.7.2.3). Catalysed by phosphoglycerate kinase: HBA49_00650.
(3) 3-Phospho-D-glyceroyl phosphate => D-Glyceraldehyde 3-phosphate. D-Glyceraldehyde 3-phosphate + Orthophosphate + NAD+ <=> 3-Phospho-D-glyceroyl phosphate + NADH + H+ (R01061, EC 1.2.1.12). Catalysed by glyceraldehyde 3-phosphate dehydrogenase (phosphorylating): gap (HBA49_00655), HBA49_10965.
(4) D-Glyceraldehyde 3-phosphate <=> Glycerone phosphate (R01015, EC 5.3.1.1). Catalysed by triosephosphate isomerase (TIM): HBA49_00645.
(5) D-Glyceraldehyde 3-phosphate + Glycerone phosphate => D-Fructose 1,6-bisphosphate. D-Fructose 1,6-bisphosphate <=> Glycerone phosphate + D-Glyceraldehyde 3-phosphate (R01068, EC 4.1.2.13). Catalysed by fructose-bisphosphate aldolase, class II: fbaA (HBA49_05235).
(6) D-Fructose 1,6-bisphosphate => D-Fructose 6-phosphate. D-Fructose 1,6-bisphosphate + H2O <=> D-Fructose 6-phosphate + Orthophosphate (R00762, EC 3.1.3.11). Catalysed by fructose-1,6-bisphosphatase II: glpX (HBA49_11215).
(7) D-Fructose 6-phosphate + D-Glyceraldehyde 3-phosphate <=> D-Erythrose 4-phosphate + D-Xylulose 5-phosphate (R01067, EC 2.2.1.1). Catalysed by transketolase: HBA49_00610.
(8) D-Erythrose 4-phosphate + Glycerone phosphate => Sedoheptulose 1,7-bisphosphate. Sedoheptulose 1,7-bisphosphate <=> Glycerone phosphate + D-Erythrose 4-phosphate (R01829, EC 4.1.2.13). Catalysed by fructose-bisphosphate aldolase, class II: fbaA.
(9) From the product of step 7: D-Erythrose 4-phosphate + D-Fructose 6-phosphate => Sedoheptulose 7-phosphate + D-Glyceraldehyde 3-phosphate. Sedoheptulose 7-phosphate + D-Glyceraldehyde 3-phosphate <=> D-Erythrose 4-phosphate + D-Fructose 6-phosphate (R08575, EC 2.2.1.2). Catalysed by transaldolase: tal (HBA49_00615).
(10) From the product of step 8: Sedoheptulose 1,7-bisphosphate => Sedoheptulose 7-phosphate. Reaction R01845.
(11) Sedoheptulose 7-phosphate + D-Glyceraldehyde 3-phosphate <=> D-Ribose 5-phosphate + D-Xylulose 5-phosphate (R01641, EC 2.2.1.1). Catalysed by transketolase: HBA49_00610.
(12) D-Ribose 5-phosphate <=> D-Ribulose 5-phosphate (R01056, EC 5.3.1.6). Catalysed by ribose 5-phosphate isomerase B: HBA49_03530.
(13) From the product of step 11: D-Xylulose 5-phosphate => D-Ribulose 5-phosphate. D-Ribulose 5-phosphate <=> D-Xylulose 5-phosphate (R01529, EC 5.1.3.1). Catalysed by ribulose-phosphate 3-epimerase: rpe (HBA49_00690).
(14) D-Ribulose 5-phosphate => D-Ribulose 1,5-bisphosphate. Reaction R01523.

Modules complete in this genome
* CAM (Crassulacean acid metabolism), dark (M00168)
